One subsystem of EMBL GEMs Paracoccus contaminans RKI 16 01929T LMG 29738T CCM 8701T CIP 111112T, a genome-scale metabolic model of Paracoccus contaminans RKI 16 01929T LMG 29738T CCM 8701T CIP 111112T: 9 reactions and 9 genes.
The model file names no subsystems; reactions are grouped by the subsystem or pathway that their identifiers have in BiGG, VMH, KEGG or MetaCyc, so a group may be only a fragment of its pathway.

reaction | equation | compartment | EC | gene rule | PMID
Oxoglutarate dehydrogenase (dihydrolipoamide S-succinyltransferase) | CoA + S Succinyldihydrolipoamide => Succinyl-CoA + Dihydrolipoamide | cytosol | 2.3.1.61 | WP_085377801.1 | -
Succinyl-CoA synthetase (ADP-forming) | ATP + CoA + Succinate <=> ADP + Phosphate + Succinyl-CoA | cytosol | 6.2.1.5 | WP_085377803.1 and WP_085377804.1 | -
Fumarase | Fumarate + H2O <=> L-Malate | cytosol | 4.2.1.2 | WP_085376668.1 | -
Malate dehydrogenase | L-Malate + NAD+ <=> H+ + NADH + Oxaloacetate | cytosol | 1.1.1.37 | WP_085377865.1 or WP_085377947.1 | -
Citrate synthase | Acetyl-CoA + H2O + Oxaloacetate => Citrate + CoA + H+ | cytosol | 2.3.3.3 | WP_085378391.1 | -
Aconitase | Citrate <=> Isocitrate | cytosol | 4.2.1.3 | WP_085378110.1 | -
Aconitase (half-reaction B, Isocitrate hydro-lyase) | Cis-Aconitate + H2O <=> Isocitrate | cytosol | 4.2.1.3 | WP_085378110.1 | -
Isocitrate dehydrogenase (NADP) | Isocitrate + NADP+ <=> 2-Oxoglutarate + CO2 + NADPH | cytosol | 1.1.1.42 | WP_085376836.1 | -
Aconitase (half-reaction A, Citrate hydro-lyase) | Citrate <=> Cis-Aconitate + H2O | cytosol | 4.2.1.3 | WP_085378110.1 | -

Genes: WP_085378110.1, WP_085377801.1, WP_085378391.1, WP_085376668.1, WP_085376836.1, WP_085377865.1, WP_085377947.1, WP_085377803.1, WP_085377804.1

Subsystem: Citric Acid Cycle